Organism: Caenorhabditis elegans
EC: 2.7.1.91

Function:
Catalyzes the phosphorylation of sphingosine to form sphingosine 1-phosphate (SPP), a lipid mediator with both intra- and extracellular functions. Also acts on sphinganine (By similarity). Required for neurotransmitter release from neuromuscular junctions. Acts by recruiting the synaptic vesicle priming protein unc-13 to synapses.

Reactions catalysed:
Adenosine triphosphate + Sphinganine => Adenosine diphosphate + Sphinganine 1-phosphate
Sphingosine + Adenosine triphosphate => Sphingosine 1-phosphate + Adenosine diphosphate

Enzyme or complex: Sphingosine kinase 2 (Sphingosine kinase 1, sphk-1, UniProt Q7JM91)